RNA biosynthesis > organelle machinery > RNA polymerase activities > plastid-encoded RNA polymerase (PEP) complex > essential co-factor components > component PAP3/TAC10
Petunia axillaris, MapMan bin assignment (PLAZA 5.0)

Identifier: 15.6.1.2.2.3
Parent bin: RNA biosynthesis > organelle machinery > RNA polymerase activities > plastid-encoded RNA polymerase (PEP) complex > essential co-factor components

Genes assigned to this bin (1):
- Peaxi162Scf00089g00326
